A KEGG organism pathway
Organism: Arthrobacter oryzae (Prokaryotes > Bacteria > Actinomycetota > Arthrobacter)
Projected from a reference pathway through KEGG orthologs, so not all of it need apply to this organism.

Reaction sequence 1:
Step 1: Acetyl-CoA <=> Acetyl phosphate. Acetyl-CoA + Orthophosphate <=> CoA + Acetyl phosphate (R00230, EC 2.3.1.8). Catalysed by phosphate acetyltransferase: pta (Q8Z05_03135).
Step 2: Acetyl phosphate <=> Acetate. ATP + Acetate <=> ADP + Acetyl phosphate (R00315, EC 2.7.2.1). Catalysed by acetate kinase: Q8Z05_03125.

Further reactions:
2-Oxoglutarate + Taurine => L-Glutamate + Sulfoacetaldehyde. Taurine + 2-Oxoglutarate <=> Sulfoacetaldehyde + L-Glutamate (R01684, EC 2.6.1.55). Catalysed by taurine---2-oxoglutarate transaminase: Q8Z05_02440, Q8Z05_11135.
L-Glutamate => 2-Oxoglutarate. L-Glutamate + NAD+ + H2O <=> 2-Oxoglutarate + Ammonia + NADH + H+ (R00243, EC 1.4.1.2). Catalysed by glutamate dehydrogenase: Q8Z05_00340, Q8Z05_08545.
Taurine => 5-L-Glutamyl-taurine. (5-L-Glutamyl)-peptide + Taurine <=> Peptide + 5-L-Glutamyl-taurine (R01687, EC 2.3.2.2). Catalysed by gamma-glutamyltranspeptidase / glutathione hydrolase: Q8Z05_12460, ggt (Q8Z05_18025).
L-Alanine <=> Pyruvate. L-Alanine + NAD+ + H2O <=> Pyruvate + Ammonia + NADH + H+ (R00396, EC 1.4.1.1). Catalysed by alanine dehydrogenase: ald (Q8Z05_07190).

This pathway is Taurine and hypotaurine metabolism - Arthrobacter oryzae.
KEGG pathway aod00430
Class: Metabolism > Metabolism of other amino acids

Modules complete in this genome:
Phosphate acetyltransferase-acetate kinase pathway, acetyl-CoA => acetate (M00579)
